Riboflavin metabolism - Sphingomonas radiodurans
KEGG pathway srad00740
Organism: Sphingomonas radiodurans (Prokaryotes > Bacteria > Alphaproteobacteria > Sphingomonas)
The steps and any description are KEGG's general ones. This genome's genes are matched to them by orthology.
Class: Metabolism > Metabolism of cofactors and vitamins

## Riboflavin biosynthesis, plants and bacteria, GTP => riboflavin/FMN/FAD (module M00125, partly present)
Step 1: GTP => 2,5-Diamino-6-(5-phospho-D-ribosylamino)pyrimidin-4(3H)-one. GTP + 4 H2O <=> Formate + 2,5-Diamino-6-(5-phospho-D-ribosylamino)pyrimidin-4(3H)-one + 2 Orthophosphate (R00425, EC 3.5.4.25). Catalysed by GTP cyclohydrolase II: ribA (LLW23_08505); 3,4-dihydroxy 2-butanone 4-phosphate synthase / GTP cyclohydrolase II: ribB (LLW23_11545).
Step 2: 2,5-Diamino-6-(5-phospho-D-ribosylamino)pyrimidin-4(3H)-one => 5-Amino-6-(5'-phosphoribosylamino)uracil. 2,5-Diamino-6-(5-phospho-D-ribosylamino)pyrimidin-4(3H)-one + H2O <=> 5-Amino-6-(5'-phosphoribosylamino)uracil + Ammonia (R03459, EC 3.5.4.26). Catalysed by diaminohydroxyphosphoribosylaminopyrimidine deaminase / 5-amino-6-(5-phosphoribosylamino)uracil reductase: ribD (LLW23_11535).
Step 3: 5-Amino-6-(5'-phosphoribosylamino)uracil => 5-Amino-6-(5'-phospho-D-ribitylamino)uracil. 5-Amino-6-(5'-phospho-D-ribitylamino)uracil + NADP+ <=> 5-Amino-6-(5'-phosphoribosylamino)uracil + NADPH + H+ (R03458, EC 1.1.1.193). Catalysed by diaminohydroxyphosphoribosylaminopyrimidine deaminase / 5-amino-6-(5-phosphoribosylamino)uracil reductase: ribD.
Step 4: 5-Amino-6-(5'-phospho-D-ribitylamino)uracil => 5-Amino-6-(1-D-ribitylamino)uracil. Reaction R07280. No gene is listed for this step.
Step 5: New starting compound: D-Ribulose 5-phosphate => L-3,4-Dihydroxybutan-2-one 4-phosphate. D-Ribulose 5-phosphate <=> L-3,4-Dihydroxybutan-2-one 4-phosphate + Formate (R07281, EC 4.1.99.12). Catalysed by 3,4-dihydroxy 2-butanone 4-phosphate synthase / GTP cyclohydrolase II: ribB.
Step 6: 5-Amino-6-(1-D-ribitylamino)uracil + L-3,4-Dihydroxybutan-2-one 4-phosphate => 6,7-Dimethyl-8-(D-ribityl)lumazine. 5-Amino-6-(1-D-ribitylamino)uracil + L-3,4-Dihydroxybutan-2-one 4-phosphate <=> 6,7-Dimethyl-8-(D-ribityl)lumazine + 2 H2O + Orthophosphate (R04457, EC 2.5.1.78). Catalysed by 6,7-dimethyl-8-ribityllumazine synthase: ribH (LLW23_11550).
Step 7: 6,7-Dimethyl-8-(D-ribityl)lumazine => Riboflavin. 2 6,7-Dimethyl-8-(D-ribityl)lumazine <=> Riboflavin + 5-Amino-6-(1-D-ribitylamino)uracil (R00066, EC 2.5.1.9). Catalysed by riboflavin synthase: LLW23_11540.
Step 8: Riboflavin => FMN. ATP + Riboflavin <=> ADP + FMN (R00549, EC 2.7.1.26). Catalysed by riboflavin kinase / FMN adenylyltransferase: LLW23_05230.
Step 9: FMN => FAD. ATP + FMN <=> Diphosphate + FAD (R00161, EC 2.7.7.2). Catalysed by riboflavin kinase / FMN adenylyltransferase: LLW23_05230.

## Further reactions
  FMN => Reduced FMN. Reduced FMN + NADP+ <=> FMN + NADPH + H+ (R05706, EC 1.5.1.38). Catalysed by FMN reductase: LLW23_06485.
  Dimethylallyl diphosphate => Dimethylallyl phosphate. Dimethylallyl diphosphate + H2O <=> Dimethylallyl phosphate + Orthophosphate (R12896, EC 3.6.1.-). Catalysed by ADP-ribose diphosphatase: LLW23_03375.
